AGORA2 Vitreoscilla massiliensis CSUR P2036: Phenylalanine metabolism
Organism: Vitreoscilla massiliensis CSUR P2036
17 reactions and 23 genes.

1. 3-hydroxycinnamate hydroxylase, EC 1.14.13.-
   3-hydroxycinnamic acid + H+ + NADH + O2 => 2,3-dihydroxicinnamic acid + H2O + NAD+  (cytosol)
   Genes: BN3003_RS01725

2. 3-(3-hydroxy-phenyl)propionate hydroxylase, EC 1.14.13.-
   3-(3-hydroxy-phenyl)propionate + H+ + NADH + O2 => 3-(2,3-Dihydroxyphenyl)propanoate + H2O + NAD+  (cytosol)
   Genes: BN3003_RS01725

3. 3-deoxy-D-arabino-heptulosonate 7-phosphate synthetase, EC 4.1.2.15
   D-Erythrose 4-phosphate + H2O + Phosphoenolpyruvate => 2-Dehydro-3-deoxy-D-arabino-heptonate 7-phosphate + phosphate  (cytosol)
   Genes: BN3003_RS02215 and BN3003_RS15035

4. 3-dehydroquinate synthase, EC 4.2.3.4
   2-Dehydro-3-deoxy-D-arabino-heptonate 7-phosphate => 3-Dehydroquinate + phosphate  (cytosol)
   Genes: BN3003_RS05795

5. 3-dehydroquinate dehydratase, irreversible, EC 4.2.1.10
   3-Dehydroquinate => 3-Dehydroshikimate + H2O  (cytosol)
   Genes: BN3003_RS10805 or BN3003_RS13365

6. shikimate dehydrogenase, EC 1.1.1.25
   3-Dehydroshikimate + H+ + NADPH <=> NADP+ + Shikimate  (cytosol)
   Genes: BN3003_RS14930 or BN3003_RS10785

7. shikimate kinase, EC 2.7.1.71
   ATP + Shikimate => ADP + H+ + Shikimate 5-phosphate  (cytosol)
   Genes: BN3003_RS05800

8. 3-phosphoshikimate 1-carboxyvinyltransferase, EC 2.5.1.19
   Phosphoenolpyruvate + Shikimate 5-phosphate <=> 5-O-(1-Carboxyvinyl)-3-phosphoshikimate + phosphate  (cytosol)
   Genes: BN3003_RS09040 or BN3003_RS08515

9. chorismate synthase, EC 4.2.3.5
   5-O-(1-Carboxyvinyl)-3-phosphoshikimate => chorismate + phosphate  (cytosol)
   Genes: BN3003_RS15340

10. chorismate mutase, EC 5.4.99.5
   chorismate => Prephenate  (cytosol)
   Genes: BN3003_RS08905 or BN3003_RS08905

11. prephenate dehydratase, EC 4.2.1.51
   H+ + Prephenate => CO2 + H2O + keto-phenylpyruvate  (cytosol)
   Genes: BN3003_RS08905 or BN3003_RS08905

12. Phenylalanine Transaminase, EC 2.6.1.1, 2.6.1.42, 2.6.1.5, 2.6.1.57, 2.6.1.58, 2.6.1.9
   2-Oxoglutarate + L-phenylalanine <=> L-glutamate + keto-phenylpyruvate  (cytosol)
   Genes: BN3003_RS05895 or (BN3003_RS08380 or BN3003_RS03985) or (BN3003_RS02965 or BN3003_RS14075)

13. Phenylpyruvate:Oxygen Oxidoreductase (Hydroxylating, Decarboxylating), EC 1.13.11.27
   O2 + keto-phenylpyruvate => 2-Hydroxyphenylacetate + CO2  (cytosol)
   Genes: BN3003_RS12195

14. 2-oxopent-4-enoate hydratase, EC 4.2.1.80
   H2O + 2-Oxopent-4-enoate => 4-Hydroxy-2-oxopentanoate  (cytosol)
   Genes: BN3003_RS09310

15. 4-hydroxy-2-oxopentanoate aldolase, EC 4.1.3.39
   4-Hydroxy-2-oxopentanoate => Acetaldehyde + Pyruvate  (cytosol)
   Genes: BN3003_RS09300 or BN3003_RS06730

16. L-Phenylalanine,tetrahydrobiopterin:oxygen oxidoreductase, EC 1.14.16.1
   O2 + L-phenylalanine + 5,6,7,8-tetrahydrobiopterin => 6,7-dihydrobiopterin + H2O + L-tyrosine  (cytosol)
   Genes: BN3003_RS06100

17. L-Phenylalanine, Tetrahydrobiopterin:Oxygen Oxidoreductase (4-Hydroxylating)
   O2 + L-phenylalanine + 5,6,7,8-tetrahydrobiopterin => 4a-hydroxytetrahydrobiopterin + L-tyrosine  (cytosol)
   Genes: BN3003_RS06100